Organism: Paraprevotella xylaniphila YIT 11841. Proteins placed by automatic annotation (unreviewed entries).

Sub-pathway: dimethylallyl diphosphate from (2E)-4-hydroxy-3-methylbutenyl diphosphate
Step 1 of 1: 4-hydroxy-3-methylbut-2-enyl diphosphate reductase (EC 1.17.7.4). Genes: ispH (HMPREF9442_03206, F3QYB3)
  isopentenyl diphosphate + 2 oxidized [2Fe-2S]-[ferredoxin] + H2O = (2E)-4-hydroxy-3-methylbut-2-enyl diphosphate + 2 reduced [2Fe-2S]-[ferredoxin] + 2 H(+) [RHEA:24488]
  dimethylallyl diphosphate + 2 oxidized [2Fe-2S]-[ferredoxin] + H2O = (2E)-4-hydroxy-3-methylbut-2-enyl diphosphate + 2 reduced [2Fe-2S]-[ferredoxin] + 2 H(+) [RHEA:24825]

Pathway: dimethylallyl diphosphate biosynthesis (isoprenoid biosynthesis) in Paraprevotella xylaniphila YIT 11841.
